AGORA2 Bacteroides vulgatus PC510: Histidine metabolism
Organism: Bacteroides vulgatus PC510
19 reactions and 27 genes.

1. 4-imidazolone-5-propanoate:oxygen oxidoreductase (4IDZLOR)
   Hydrogen peroxide + Hydantoin-5-propionate <=> 4-Imidazolone-5-propanoate + H2O + O2  (cytosol)
   Genes: WP_005846490.1

2. Imidazolonepropionase (IZPN), EC 3.5.2.7
   4-Imidazolone-5-propanoate + H2O => N-Formimidoyl-L-glutamate + H+  (cytosol)
   Genes: (WP_005840657.1 or CUU_RS14525) or (WP_005842458.1 or CUU_RS10880)

3. formimidoylglutamase (FGLU), EC 3.5.3.8
   N-Formimidoyl-L-glutamate + H2O + H+ => Formamide + L-glutamate  (cytosol)
   Genes: CUU_RS10235 or CUU_RS15225

4. Histidinol-phosphate aminotransferase (EC 2.6.1.9) (HSTPTr)
   2-Oxoglutarate + L-Histidinol phosphate <=> L-glutamate + 3-(Imidazol-4-yl)-2-oxopropyl phosphate  (cytosol)
   Genes: 702446.3.2681_9.peg or 702446.3.3471_9.peg

5. ATP phosphoribosyltransferase (ATPPRT), EC 2.4.2.17
   ATP + 5-Phospho-alpha-D-ribose 1-diphosphate => Diphosphate + 1-(5-Phosphoribosyl)-ATP  (cytosol)
   Genes: 702446.3.3469_1.peg

6. phosphoribosyl-ATP pyrophosphatase (PRATPP), EC 3.6.1.31
   H2O + 1-(5-Phosphoribosyl)-ATP => H+ + Diphosphate + 1-(5-Phosphoribosyl)-AMP  (cytosol)
   Genes: 702446.3.1161_5_4.peg

7. phosphoribosyl-AMP cyclohydrolase (PRAMPC), EC 3.5.4.19
   H2O + 1-(5-Phosphoribosyl)-AMP => 1-(5-Phosphoribosyl)-5-[(5-phosphoribosylamino)methylideneamino]imidazole-4-carboxamide  (cytosol)
   Genes: 702446.3.1161_5_4.peg

8. 1-(5-phosphoribosyl)-5-[(5-phosphoribosylamino)methylideneamino)imidazole-4-carboxamide isomerase (PRMICI), EC 5.3.1.16
   1-(5-Phosphoribosyl)-5-[(5-phosphoribosylamino)methylideneamino]imidazole-4-carboxamide <=> 5-[(5-phospho-1-deoxyribulos-1-ylamino)methylideneamino]-1-(5-phosphoribosyl)imidazole-4-carboxamide  (cytosol)
   Genes: 702446.3.1159_6.peg

9. Imidazole-glycerol-3-phosphate synthase (IG3PS), EC 2.4.2.-
   L-glutamine + 5-[(5-phospho-1-deoxyribulos-1-ylamino)methylideneamino]-1-(5-phosphoribosyl)imidazole-4-carboxamide => 5-Amino-1-(5-Phospho-D-ribosyl)imidazole-4-carboxamide + D-erythro-1-(Imidazol-4-yl)glycerol 3-phosphate + L-glutamate + H+  (cytosol)
   Genes: 702446.3.1158_7.peg

10. imidazoleglycerol-phosphate dehydratase (IGPDH), EC 4.2.1.19
   D-erythro-1-(Imidazol-4-yl)glycerol 3-phosphate => H2O + 3-(Imidazol-4-yl)-2-oxopropyl phosphate  (cytosol)
   Genes: 702446.3.3472_11_8.peg

11. histidinol-phosphatase (HISTP), EC 3.1.3.15
   H2O + L-Histidinol phosphate => L-Histidinol + phosphate  (cytosol)
   Genes: 702446.3.3472_11_8.peg or 702446.3.3875_12.peg

12. histidinol dehydrogenase (HISTD), EC 1.1.1.23
   H2O + L-Histidinol + 2 NAD+ => 3 H+ + L-histidine + 2 NADH  (cytosol)
   Genes: 702446.3.3470_15.peg

13. Histidase (HISD), EC 4.3.1.3
   L-histidine => Ammonium + Urocanate  (cytosol)
   Genes: WP_008781360.1 or WP_005840660.1 or CUU_RS14515

14. Urocanase (URCN), EC 4.2.1.49
   H2O + Urocanate => 4-Imidazolone-5-propanoate  (cytosol)
   Genes: CUU_RS14540 or WP_005840651.1

15. Histidine Decarboxylase (HISDC), EC 4.1.1.22, 4.1.1.28
   H+ + L-histidine => CO2 + Histamine  (cytosol)
   Genes: WP_005840643.1

16. L-histidinol:NAD+ oxidoreductase (HISTDOX)
   L-Histidinol + NAD+ <=> H+ + L-Histidinal + NADH  (cytosol)
   Genes: (WP_005846275.1 or CUU_RS02615) or (CUU_RS02615 or WP_005846275.1)

17. L-histidinal:NAD+ oxidoreductase (HISTLOX)
   H2O + L-Histidinal + NAD+ => 2 H+ + L-histidine + NADH  (cytosol)
   Genes: (WP_005846275.1 or CUU_RS02615) or (CUU_RS02615 or WP_005846275.1)

18. Imidazole Acetaldeyde Dehydrogenase (IMACTD), EC 1.2.1.3
   H2O + imidazole-4-acetaldehyde + NAD+ => 2 H+ + imidazol-4-ylacetate + NADH  (cytosol)
   Genes: WP_005842808.1

19. iad[c] amidohydrolase (INHINDH), EC 3.5.1.4
   H2O + Indole-3-acetamide => indole-3-acetate + Ammonium  (cytosol)
   Genes: CUU_RS08410 or CUU_RS03005